Organism: Setaria italica
Source: MapMan bin assignment (PLAZA 5.0)

Genes assigned to this bin (1):
- Seita.3G054300

MapMan bin: Lipid metabolism > glycerolipid biosynthesis > triacylglycerol > acyl-CoA:diacylglycerol acyltransferase activities > cytosolic acyl-CoA:diacylglycerol acyltransferase (DGAT3)
Identifier: 5.2.3.1.3
Parent bin: Lipid metabolism > glycerolipid biosynthesis > triacylglycerol > acyl-CoA:diacylglycerol acyltransferase activities
